Ethanolamine degradation in Spirosoma sordidisoli

Class: Amine and polyamine degradation. Proteins placed by automatic annotation (unreviewed entries).

Member: ethanolamine ammonia-lyase (EC 4.3.1.7). Genes: eutC (EQG79_10755, A0A4Q2ULC1), eutB (EQG79_10745, A0A4Q2UR76)
  ethanolamine = acetaldehyde + NH4(+) [RHEA:15313]
